Glycine, serine, alanine, and threonine metabolism in Flavonifractor plautii ERR1022420
Subsystem of AGORA2 Flavonifractor plautii ERR1022420, a genome-scale metabolic model of Flavonifractor plautii ERR1022420, version 2.01. It holds 15 reactions and 39 genes.

1. aspartate kinase, irreversible (ASPKi)
   L-aspartate + ATP → 4-Phospho-L-aspartate + ADP  (cytosol)
   Genes: ERR1022420.contigs.RAST.CDS.4335 or ERR1022420.contigs.RAST.CDS.315

2. aspartate-semialdehyde dehydrogenase (ASAD), EC 1.2.1.11
   L-Aspartate 4-semialdehyde + NADP+ + phosphate ⇌ 4-Phospho-L-aspartate + H+ + NADPH  (cytosol)
   Genes: ERR1022420.contigs.RAST.CDS.5553 or ERR1022420.contigs.RAST.CDS.6614

3. homoserine dehydrogenase (NADH) (HSDx), EC 1.1.1.3
   L-homoserine + NAD+ ⇌ L-Aspartate 4-semialdehyde + H+ + NADH  (cytosol)
   Genes: ERR1022420.contigs.RAST.CDS.4336 or ERR1022420.contigs.RAST.CDS.314

4. homoserine dehydrogenase (NADPH) (HSDy), EC 1.1.1.3
   L-homoserine + NADP+ ⇌ L-Aspartate 4-semialdehyde + H+ + NADPH  (cytosol)
   Genes: ERR1022420.contigs.RAST.CDS.314 or ERR1022420.contigs.RAST.CDS.4336

5. homoserine kinase (HSK), EC 2.7.1.39
   ATP + L-homoserine → ADP + H+ + O-phosphonato-L-homoserine(2-)  (cytosol)
   Genes: ERR1022420.contigs.RAST.CDS.1021 or ERR1022420.contigs.RAST.CDS.5915

6. Threonine Synthase (THRS), EC 4.2.3.1
   H2O + O-phosphonato-L-homoserine(2-) → phosphate + L-threonine  (cytosol)
   Genes: ERR1022420.contigs.RAST.CDS.4048 or ERR1022420.contigs.RAST.CDS.5615 or ERR1022420.contigs.RAST.CDS.4175 or ERR1022420.contigs.RAST.CDS.2861

7. Threonine aldolase (THRAi)
   L-threonine → Acetaldehyde + Glycine  (cytosol)
   Genes: ERR1022420.contigs.RAST.CDS.4537 or ERR1022420.contigs.RAST.CDS.5098

8. glycine-cleavage complex (GCCa), EC 1.4.4.2
   Glycine + H+ + Lipoylprotein → S-Aminomethyldihydrolipoylprotein + CO2  (cytosol)
   Genes: (ERR1022420.contigs.RAST.CDS.418 or ERR1022420.contigs.RAST.CDS.3033) or (ERR1022420.contigs.RAST.CDS.3034 or ERR1022420.contigs.RAST.CDS.417)

9. glycine cleavage complex (GCCb), EC 2.1.2.10
   S-Aminomethyldihydrolipoylprotein + 5,6,7,8-Tetrahydrofolate → Dihydrolipolprotein + 5,10-Methylenetetrahydrofolate + Ammonium  (cytosol)
   Genes: (ERR1022420.contigs.RAST.CDS.416 or ERR1022420.contigs.RAST.CDS.3035) and (ERR1022420.contigs.RAST.CDS.415 or ERR1022420.contigs.RAST.CDS.3036)

10. glycine-cleavage complex (GCCc), EC 1.8.1.4
   Dihydrolipolprotein + NAD+ → H+ + Lipoylprotein + NADH  (cytosol)
   Genes: ERR1022420.contigs.RAST.CDS.3032 or (unknown gene and (ERR1022420.contigs.RAST.CDS.3035 or ERR1022420.contigs.RAST.CDS.416)) or ((ERR1022420.contigs.RAST.CDS.416 or ERR1022420.contigs.RAST.CDS.3035) and (ERR1022420.contigs.RAST.CDS.3033 or ERR1022420.contigs.RAST.CDS.418) and (ERR1022420.contigs.RAST.CDS.417 or ERR1022420.contigs.RAST.CDS.3034))

11. Glycine Hydroxymethyltransferase, Reversible (GHMT2r), EC 2.1.2.1
   L-serine + 5,6,7,8-Tetrahydrofolate ⇌ Glycine + H2O + 5,10-Methylenetetrahydrofolate  (cytosol)
   Genes: ERR1022420.contigs.RAST.CDS.7096 or ERR1022420.contigs.RAST.CDS.4113

12. L-Threonine Deaminase (THRD_L), EC 4.3.1.19
   L-threonine → 2-Oxobutanoate + Ammonium  (cytosol)
   Genes: ERR1022420.contigs.RAST.CDS.3410 or ERR1022420.contigs.RAST.CDS.3111

13. 3-Phospho-D-glycerateNAD+ 2-oxidoreductase (PGCDr), EC 1.1.1.95
   3-Phospho-D-glycerate + NAD+ ⇌ 3-phosphonatooxypyruvate(3-) + H+ + NADH  (cytosol)
   Genes: ERR1022420.contigs.RAST.CDS.876 or ERR1022420.contigs.RAST.CDS.6253 or ERR1022420.contigs.RAST.CDS.853 or ERR1022420.contigs.RAST.CDS.5422 or ERR1022420.contigs.RAST.CDS.6145 or ERR1022420.contigs.RAST.CDS.5100 or ERR1022420.contigs.RAST.CDS.4675 or ERR1022420.contigs.RAST.CDS.7264 or ERR1022420.contigs.RAST.CDS.3604

14. Phosphoserine Transaminase (PSERT), EC 2.6.1.52
   3-phosphonatooxypyruvate(3-) + L-glutamate → 2-Oxoglutarate + O-Phospho-L-serine  (cytosol)
   Genes: ERR1022420.contigs.RAST.CDS.6254 or ERR1022420.contigs.RAST.CDS.7265

15. Phosphoserine Phosphatase (L-Serine) (PSP_L), EC 3.1.3.3
   H2O + O-Phospho-L-serine → phosphate + L-serine  (cytosol)
   Genes: ERR1022420.contigs.RAST.CDS.1021 or ERR1022420.contigs.RAST.CDS.2952 or ERR1022420.contigs.RAST.CDS.5915

Genes: ERR1022420.contigs.RAST.CDS.5553, ERR1022420.contigs.RAST.CDS.6614, ERR1022420.contigs.RAST.CDS.4335, ERR1022420.contigs.RAST.CDS.315, ERR1022420.contigs.RAST.CDS.418, ERR1022420.contigs.RAST.CDS.3033, ERR1022420.contigs.RAST.CDS.3034, ERR1022420.contigs.RAST.CDS.417, ERR1022420.contigs.RAST.CDS.416, ERR1022420.contigs.RAST.CDS.3035, ERR1022420.contigs.RAST.CDS.415, ERR1022420.contigs.RAST.CDS.3036, ERR1022420.contigs.RAST.CDS.3032, ERR1022420.contigs.RAST.CDS.7096, ERR1022420.contigs.RAST.CDS.4113, ERR1022420.contigs.RAST.CDS.4336, ERR1022420.contigs.RAST.CDS.314, ERR1022420.contigs.RAST.CDS.1021, ERR1022420.contigs.RAST.CDS.5915, ERR1022420.contigs.RAST.CDS.876, ERR1022420.contigs.RAST.CDS.6253, ERR1022420.contigs.RAST.CDS.853, ERR1022420.contigs.RAST.CDS.5422, ERR1022420.contigs.RAST.CDS.6145, ERR1022420.contigs.RAST.CDS.5100, ERR1022420.contigs.RAST.CDS.4675, ERR1022420.contigs.RAST.CDS.7264, ERR1022420.contigs.RAST.CDS.3604, ERR1022420.contigs.RAST.CDS.6254, ERR1022420.contigs.RAST.CDS.7265, ERR1022420.contigs.RAST.CDS.2952, ERR1022420.contigs.RAST.CDS.4537, ERR1022420.contigs.RAST.CDS.5098, ERR1022420.contigs.RAST.CDS.3410, ERR1022420.contigs.RAST.CDS.3111, ERR1022420.contigs.RAST.CDS.4048, ERR1022420.contigs.RAST.CDS.5615, ERR1022420.contigs.RAST.CDS.4175, ERR1022420.contigs.RAST.CDS.2861